AGORA2 Dermacoccus sp Ellin185: Vitamin B6 metabolism
Organism: Dermacoccus sp Ellin185
10 reactions and 7 genes.

1. Erythrose 4-phosphate dehydrogenase, EC 1.2.1.72
   D-Erythrose 4-phosphate + Water + Nicotinamide adenine dinucleotide ⇌ 4-Phospho-D-erythronate + 2 proton + Nicotinamide adenine dinucleotide - reduced  (cytosol)
   Genes: HMPREF0321_RS07325

2. Pyridoxine biosynthesis glutamine amidotransferase, EC 2.4.2.-
   Glyceraldehyde 3-phosphate + L-glutamine + D-ribulose 5-phosphate(2-) → L-glutamate + 3 Water + proton + hydrogenphosphate + Pyridoxal 5-phosphate  (cytosol)
   Genes: HMPREF0321_RS12280 or HMPREF0321_RS12270

3. O-Phospho-4-hydroxy-L-threonine:2-oxoglutarate aminotransferase, EC 2.6.1.52
   L-glutamate + 2-Oxo-3-hydroxy-4-phosphobutanoate ⇌ 2-Oxoglutarate + O-Phospho-4-hydroxy-L-threonine  (cytosol)
   Genes: HMPREF0321_RS06010

4. 4-Hydroxy-L-threonine synthase, EC 4.2.3.1
   Water + O-Phospho-4-hydroxy-L-threonine → 4-Hydroxy-L-threonine + hydrogenphosphate  (cytosol)
   Genes: HMPREF0321_RS08760

5. Pyridoxamine Kinase, EC 2.7.1.35
   ATP + Pyridoxamine → ADP + proton + Pyridoxamine 5-phosphate  (cytosol)
   Genes: HMPREF0321_RS01260

6. Pyridoxamine 5-Phosphate Oxidase, EC 1.4.3.5
   Water + O2 + Pyridoxamine 5-phosphate → Hydrogen peroxide + Ammonium + Pyridoxal 5-phosphate  (cytosol)
   Genes: HMPREF0321_RS04300

7. Pyridoxal Kinase, EC 2.7.1.35
   ATP + Pyridoxal → ADP + proton + Pyridoxal 5-phosphate  (cytosol)
   Genes: HMPREF0321_RS01260

8. Pyridoxine Kinase, EC 2.7.1.35
   ATP + Pyridoxine → ADP + proton + Pyridoxine 5-phosphate  (cytosol)
   Genes: HMPREF0321_RS01260

9. Pyridoxine 5-Phosphate Oxidase, EC 1.4.3.5
   O2 + Pyridoxine 5-phosphate → Hydrogen peroxide + Pyridoxal 5-phosphate  (cytosol)
   Genes: HMPREF0321_RS04300

10. pyridoxine 5-phosphate oxidase (anaerboic, EC 1.4.3.5
   Nicotinamide adenine dinucleotide + Pyridoxine 5-phosphate → proton + Nicotinamide adenine dinucleotide - reduced + Pyridoxal 5-phosphate  (cytosol)